# RNA biosynthesis > RNA polymerase II-dependent transcription

Organism: Solanum tuberosum
Source: MapMan bin assignment (Mercator4 v7, UniTato)

RNA biosynthesis > RNA polymerase II-dependent transcription > transcription co-activation (105):
Soltu.DM.10G026460, Soltu.DM.09G026720, Soltu.DM.04G006970, Soltu.DM.07G003020, Soltu.DM.03G035940, Soltu.DM.04G008550, Soltu.DM.08G024250, Soltu.DM.10G024280, Soltu.DM.04G032830, Soltu.DM.01G042100, Soltu.DM.10G019790, Soltu.DM.12G021690, Soltu.DM.01G027410, Soltu.DM.06G002160, Soltu.DM.09G025130, Soltu.DM.06G022250, Soltu.DM.01G046600, Soltu.DM.12G003940, Soltu.DM.01G009360, Soltu.DM.06G019680, Soltu.DM.12G024450, Soltu.DM.05G002680, Soltu.DM.12G014050, Soltu.DM.09G014750, Soltu.DM.05G015960,
Soltu.DM.02G033520, Soltu.DM.03G034310, PGSC0003DMG403018444, Soltu.DM.04G031260, Soltu.DM.10G029810, Soltu.DM.07G026740, Soltu.DM.10G021430, Soltu.DM.07G015650, Soltu.DM.09G015110, Soltu.DM.10G021390, Soltu.DM.02G017910, Soltu.DM.05G001650, Soltu.DM.09G019200, Soltu.DM.01G033620, Soltu.DM.03G032040, Soltu.DM.04G007640, Soltu.DM.06G000640, Soltu.DM.12G013080, Soltu.DM.02G012510, Soltu.DM.10G029750, Soltu.DM.10G019800, Soltu.DM.02G007620, Soltu.DM.02G023890, Soltu.DM.10G006720, Soltu.DM.04G038280,
Soltu.DM.03G013890, Soltu.DM.12G009980, Soltu.DM.06G024450, Soltu.DM.10G010480, Soltu.DM.04G032010, Soltu.DM.12G021680, Sotub08g006810, LOC102588900, Soltu.DM.03G022480, Soltu.DM.10G001220, Soltu.DM.03G036810, Soltu.DM.04G006060, Soltu.DM.01G003530, Soltu.DM.02G012100, Soltu.DM.05G021120, Soltu.DM.06G013370, Soltu.DM.09G005450, Soltu.DM.12G021700, Soltu.DM.03G037760, Soltu.DM.08G019290, Soltu.DM.06G033170, Sotub04g011800, Soltu.DM.07G002150, Soltu.DM.07G012100, Soltu.DM.01G015230,
Soltu.DM.10G021440, Soltu.DM.02G010830, Soltu.DM.11G015370, Soltu.DM.09G003360, Soltu.DM.08G013350, Soltu.DM.02G020030, Soltu.DM.11G006430, Soltu.DM.12G021770, Sotub05g020260, Soltu.DM.02G032580, Soltu.DM.08G001870, Soltu.DM.12G026070, Soltu.DM.01G036500, Soltu.DM.06G002490, Soltu.DM.01G023870, Soltu.DM.02G017720, Soltu.DM.06G033560, Soltu.DM.05G024580, Soltu.DM.10G019780, Soltu.DM.06G022360, Soltu.DM.11G010490, Soltu.DM.06G032450, Soltu.DM.12G021730, Soltu.DM.04G012260, Soltu.DM.09G021530,
Soltu.DM.03G006550, Soltu.DM.08G018070, Soltu.DM.04G036550, Soltu.DM.02G023990, Sotub10g028890

RNA biosynthesis > RNA polymerase II-dependent transcription > transcription elongation (25):
Soltu.DM.12G026600, Soltu.DM.10G004770, Soltu.DM.02G016790, Soltu.DM.05G022230, Sotub09g012540, Soltu.DM.06G015090, Soltu.DM.07G012200, Soltu.DM.08G004650, Soltu.DM.02G025980, Soltu.DM.02G017990, Soltu.DM.03G035770, Soltu.DM.06G001430, Soltu.DM.03G024300, Soltu.DM.04G004660, Soltu.DM.03G029360, Soltu.DM.11G002680, Sotub09g012520, Soltu.DM.12G025980, Soltu.DM.06G018870, Soltu.DM.04G025700, Soltu.DM.05G025200, Soltu.DM.10G026350, Soltu.DM.07G012480, Soltu.DM.01G051490, Soltu.DM.03G013390

RNA biosynthesis > RNA polymerase II-dependent transcription > transcription termination (8):
Soltu.DM.01G036250 Soltu.DM.03G037800 Soltu.DM.04G015920 Soltu.DM.06G019250 Soltu.DM.06G019430 Soltu.DM.06G023760 Soltu.DM.09G021400 Soltu.DM.09G030680

RNA biosynthesis > RNA polymerase II-dependent transcription > transcription initiation (43):
- LOC102604697 (uncharacterized LOC102604697)
- PGSC0003DMG400020805
- PGSC0003DMG400027984
- Soltu.DM.01G035890
- Soltu.DM.01G038260
- Soltu.DM.01G039030
- Soltu.DM.02G017840
- Soltu.DM.03G028420
- Soltu.DM.03G033440
- Soltu.DM.03G034320
- Soltu.DM.04G021900
- Soltu.DM.04G021910
- Soltu.DM.04G022130
- Soltu.DM.04G027030
- Soltu.DM.04G029140
- Soltu.DM.06G000620
- Soltu.DM.06G020710
- Soltu.DM.06G025280
- Soltu.DM.06G026580
- Soltu.DM.06G031700
- Soltu.DM.07G003320
- Soltu.DM.07G003330
- Soltu.DM.07G009560
- Soltu.DM.07G009570
- Soltu.DM.08G018980
- Soltu.DM.08G026110
- Soltu.DM.08G028030
- Soltu.DM.08G028090
- Soltu.DM.09G016970
- Soltu.DM.10G001050
- Soltu.DM.10G004880
- Soltu.DM.10G013250
- Soltu.DM.10G016610
- Soltu.DM.10G027340
- Soltu.DM.10G028050
- Soltu.DM.10G028060
- Soltu.DM.11G000780
- Soltu.DM.11G025180
- Soltu.DM.12G006550
- Soltu.DM.12G012870
- Sotub04g021960
- Sotub04g022060
- Sotub07g015150

14 > 3 > 2 (8):
Soltu.DM.10G030100, Soltu.DM.04G016640, Soltu.DM.02G014290, Soltu.DM.04G021230, Soltu.DM.02G017950, Soltu.DM.09G000450, Soltu.DM.07G000520, Soltu.DM.06G029010

RNA biosynthesis > RNA polymerase II-dependent transcription > RNA polymerase-II assembly and nuclear import (5):
Soltu.DM.01G040750 Soltu.DM.04G032560 Soltu.DM.08G028080 Soltu.DM.09G014670 Soltu.DM.10G012000

RNA biosynthesis > RNA polymerase II-dependent transcription > upstream transcription pausing (1):
Soltu.DM.08G016740

Identifier: 14.3
Parent bin: RNA biosynthesis
Child terms with annotated genes: RNA biosynthesis > RNA polymerase II-dependent transcription > transcription co-activation (105); RNA biosynthesis > RNA polymerase II-dependent transcription > transcription elongation (25); RNA biosynthesis > RNA polymerase II-dependent transcription > transcription termination (8); RNA biosynthesis > RNA polymerase II-dependent transcription > transcription initiation (43); 14 > 3 > 2 (8); RNA biosynthesis > RNA polymerase II-dependent transcription > RNA polymerase-II assembly and nuclear import (5); RNA biosynthesis > RNA polymerase II-dependent transcription > upstream transcription pausing (1)
